One subsystem of 16bestgem Pythium ultimum, a genome-scale metabolic model of Globisporangium ultimum: 8 reactions and 41 genes.

1. 2-Phospho-D-glycerate hydro-lyase
   2-phospho-D-glycerate <-> phosphoenolpyruvate + H2O  (cytosol)
   Genes: (PYU1_T009438) or (PYU1_T007070) or (PYU1_T014663) or (PYU1_T009195)

2. ATP:pyruvate O2-phosphotransferase
   H+ + phosphoenolpyruvate + ADP -> pyruvate + ATP  (cytosol)
   Genes: (PYU1_T001224 and PYU1_T004393) or (PYU1_T000533) or (PYU1_T012732) or (PYU1_T001224) or (PYU1_T004393) or (PYU1_T000468)

3. 2-Phospho-D-glycerate 2,3-phosphomutase
   2-phospho-D-glycerate <-> 3-phospho-D-glycerate  (cytosol)
   Genes: (PYU1_T000531) or (PYU1_T005981) or (PYU1_T004615) or (PYU1_T008589 and PYU1_T008590 and PYU1_T008588 and PYU1_T001051) or (PYU1_T007593) or (PYU1_T012125) or (PYU1_T003315)

4. ATP:3-phospho-D-glycerate 1-phosphotransferase
   3-phospho-D-glycerate + ATP <-> 3-phospho-D-glyceroyl phosphate + ADP  (cytosol)
   Genes: (PYU1_T012164) or (PYU1_T013381 and PYU1_T004728) or (PYU1_T004844) or (PYU1_T012590) or (PYU1_T013249) or (PYU1_T009133) or (PYU1_T007889) or (PYU1_T004615)

5. D-Glyceraldehyde-3-phosphate:NAD+ oxidoreductase(phosphorylating)
   D-glyceraldehyde 3-phosphate + phosphate + NAD+ <-> H+ + 3-phospho-D-glyceroyl phosphate + NADH  (cytosol)
   Genes: (PYU1_T005830) or (PYU1_T009434) or (PYU1_T011482) or (PYU1_T000855 and PYU1_T000914)

6. 6-phosphofructokinase
   ATP + β-D-fructofuranose 6-phosphate -> H+ + ADP + β-D-fructofuranose 1,6-bisphosphate  (cytosol)
   Genes: PYU1_T006912

7. 1,6-Diphosphofructose aldolase
   β-D-fructofuranose 1,6-bisphosphate <-> D-glyceraldehyde 3-phosphate + glycerone phosphate  (cytosol)
   Genes: (PYU1_T011149) or (PYU1_T000572) or (PYU1_T008528) or (PYU1_T007020 and PYU1_T001826 and PYU1_T001726) or (PYU1_T006743) or (PYU1_T007020) or (PYU1_T004160)

8. D-Glyceraldehyde-3-phosphate ketol-isomerase
   D-glyceraldehyde 3-phosphate <-> glycerone phosphate  (cytosol)
   Genes: (PYU1_T000855 and PYU1_T000914) or (PYU1_T009434) or (PYU1_T012590)

Subsystem: glycolysis IV (plant cytosol)